Target: Tulp4
Organism: Mus musculus (translated from human by orthology)
Identifier: Q9JIL5
Protein name: Tubby-related protein 4

Regulation collected from pathway and interaction resources:
Signalling regulators without a cited paper, each activates Tulp4: Eef2k [Wang]
Ar (Androgen receptor) regulates transcription of Tulp4 [HTRIdb; PMID 20610535]
Foxp3 (Forkhead box protein P3) regulates transcription of Tulp4 [HTRIdb; PMID 20554955]
Hif1a (Hypoxia-inducible factor 1-alpha) regulates transcription of Tulp4 [HTRIdb; PMID 19828020]
Binding partners, no direction known: Abl1 [DOMINO, SPIKE; PMID 17474147]; Fyn [DOMINO, SPIKE; PMID 17474147]; Pik3r1 [DOMINO, SPIKE; PMID 17474147]; Src [DOMINO, SPIKE; PMID 17474147]